Protein homeostasis > protein quality control
Setaria italica, MapMan bin assignment (PLAZA 5.0)

Identifier: 19.1
Parent bin: Protein homeostasis
Child terms with annotated genes: Protein homeostasis > protein quality control > ER Quality Control (ERQC) machinery (23); Protein homeostasis > protein quality control > ribosome-associated chaperone activities (9); Protein homeostasis > protein quality control > mitochondrial Hsp70 chaperone system (8); Protein homeostasis > protein quality control > plastidial Hsp70 chaperone system (7); Protein homeostasis > protein quality control > cytosolic  Hsp70 chaperone system (30); Protein homeostasis > protein quality control > Hsp90 chaperone system (15); Protein homeostasis > protein quality control > Hsp60 chaperone system (15); Protein homeostasis > protein quality control > smallHsp holdase chaperone activities (16)

Protein homeostasis > protein quality control > ER Quality Control (ERQC) machinery (23):
Seita.1G293400, Seita.1G316100, Seita.2G167500, Seita.2G270600, Seita.3G074800, Seita.3G106000, Seita.3G106100, Seita.3G185800, Seita.3G273800, Seita.4G261100, Seita.5G159300, Seita.5G336600, Seita.5G412600, Seita.5G471000, Seita.6G103900, Seita.6G162800, Seita.6G184400, Seita.7G083500, Seita.7G268700, Seita.9G023700, Seita.9G224600, Seita.9G440100, Seita.J030900

Protein homeostasis > protein quality control > ribosome-associated chaperone activities (9):
Seita.9G009500, Seita.3G357200, Seita.9G403300, Seita.9G562300, Seita.9G572700, Seita.5G446900, Seita.9G218100, Seita.7G065700, Seita.9G096300

Protein homeostasis > protein quality control > mitochondrial Hsp70 chaperone system (8):
Seita.9G191200, Seita.4G088100, Seita.2G218100, Seita.2G161600, Seita.2G255900, Seita.6G116700, Seita.4G013000, Seita.7G289900

Protein homeostasis > protein quality control > plastidial Hsp70 chaperone system (7):
- Seita.1G230200
- Seita.9G486200
- Seita.6G063600
- Seita.3G250300
- Seita.7G099800
- Seita.3G086700
- Seita.1G356300

Protein homeostasis > protein quality control > cytosolic  Hsp70 chaperone system (30):
Seita.1G100700, Seita.1G138100, Seita.1G193400, Seita.1G258900, Seita.2G258400, Seita.2G281300, Seita.3G048700, Seita.3G147500, Seita.3G161400, Seita.3G216900, Seita.3G327900, Seita.4G015900, Seita.5G003000, Seita.5G285900, Seita.5G368700, Seita.5G376100, Seita.6G051800, Seita.6G131000, Seita.6G209800, Seita.6G235500, Seita.7G188400, Seita.7G240800, Seita.9G031400, Seita.9G033500, Seita.9G063100,
Seita.9G155300, Seita.9G451500, Seita.9G451900, Seita.9G461500, Seita.9G488400

Protein homeostasis > protein quality control > Hsp90 chaperone system (15):
Seita.2G071900, Seita.2G241600, Seita.3G351500, Seita.4G281500, Seita.5G097100, Seita.5G231100, Seita.5G233000, Seita.6G124400, Seita.6G191100, Seita.6G200000, Seita.6G200200, Seita.6G200300, Seita.7G009200, Seita.9G151900, Seita.9G383800

Protein homeostasis > protein quality control > Hsp60 chaperone system (15):
- Seita.1G002500
- Seita.1G341200
- Seita.2G129300
- Seita.2G217300
- Seita.2G409100
- Seita.3G163700
- Seita.3G283900
- Seita.4G010900
- Seita.4G040000
- Seita.7G110500
- Seita.9G002600
- Seita.9G231400
- Seita.9G316900
- Seita.9G394200
- Seita.9G543300

Protein homeostasis > protein quality control > smallHsp holdase chaperone activities (16):
- Seita.1G326600
- Seita.1G342400
- Seita.3G189400
- Seita.4G111400
- Seita.5G092700
- Seita.5G092800
- Seita.5G092900
- Seita.5G093000
- Seita.5G131300
- Seita.5G131400
- Seita.7G111700
- Seita.8G079900
- Seita.9G458200
- Seita.9G458600
- Seita.9G458700
- Seita.9G470600
